L-arabinan degradation in Stemphylium lycopersici

Class: Glycan metabolism. Proteins placed by automatic annotation (unreviewed entries).

Other members. Genes: DDE83_007137 (A0A364MWV0), DDE83_006761 (A0A364MXX6), DDE83_006123 (A0A364N0P7), DDE83_003224 (A0A364N8J1)
